Organism: Pirellulimonas nuda. Proteins placed by automatic annotation (unreviewed entries).

Sub-pathway: AMP from ADP
Step 1 of 1: adenylate kinase (EC 2.7.4.3). Genes: adk_1 (Pla175_02550, A0A518D5Z5), adk_2 (Pla175_47100, A0A518DII4)
  AMP + ATP = 2 ADP [RHEA:12973]

Pathway: AMP biosynthesis via salvage pathway (purine metabolism) in Pirellulimonas nuda.
